Methylglyoxal degradation in Zosterops lateralis melanops

Class: Secondary metabolite metabolism. Proteins placed by automatic annotation (unreviewed entries).

Other members. Genes: ENSZLMG00000009684.1 (A0A8D2PGW6)
